# Glycolysis / Gluconeogenesis - Rhodovulum sulfidophilum
KEGG pathway rsu00010
Organism: Rhodovulum sulfidophilum (Prokaryotes > Bacteria > Alphaproteobacteria > Rhodovulum)
Derived from the reference map by orthology, which does not show that the pathway is active here.
Class: Metabolism > Carbohydrate metabolism

## Glycolysis (Embden-Meyerhof pathway), glucose => pyruvate (module M00001, complete in this genome)
1) alpha-D-Glucose => alpha-D-Glucose 6-phosphate. ATP + alpha-D-Glucose <=> ADP + alpha-D-Glucose 6-phosphate (R01786, EC 2.7.1.2). Catalysed by glucokinase: NHU_01890.
2) alpha-D-Glucose 6-phosphate <=> D-Fructose 6-phosphate (R13199, EC 5.3.1.9). Catalysed by glucose-6-phosphate isomerase: pgi (NHU_01460).
3) D-Fructose 6-phosphate => D-Fructose 1,6-bisphosphate. ATP + D-Fructose 6-phosphate <=> ADP + D-Fructose 1,6-bisphosphate (R00756, EC 2.7.1.11). Catalysed by 6-phosphofructokinase 2: NHU_01133.
4) D-Fructose 1,6-bisphosphate <=> Glycerone phosphate + D-Glyceraldehyde 3-phosphate (R01068, EC 4.1.2.13). Catalysed by fructose-bisphosphate aldolase, class II: NHU_01393.
5) Glycerone phosphate <=> D-Glyceraldehyde 3-phosphate. D-Glyceraldehyde 3-phosphate <=> Glycerone phosphate (R01015, EC 5.3.1.1). Catalysed by triosephosphate isomerase (TIM): tpiA (NHU_02146).
6) D-Glyceraldehyde 3-phosphate <=> 3-Phospho-D-glyceroyl phosphate. D-Glyceraldehyde 3-phosphate + Orthophosphate + NAD+ <=> 3-Phospho-D-glyceroyl phosphate + NADH + H+ (R01061, EC 1.2.1.12). Catalysed by glyceraldehyde 3-phosphate dehydrogenase (phosphorylating): gap1 (NHU_01395).
7) 3-Phospho-D-glyceroyl phosphate <=> 3-Phospho-D-glycerate. ATP + 3-Phospho-D-glycerate <=> ADP + 3-Phospho-D-glyceroyl phosphate (R01512, EC 2.7.2.3). Catalysed by phosphoglycerate kinase: pgk (NHU_01394), pgk (NHU_02741).
8) 3-Phospho-D-glycerate <=> 2-Phospho-D-glycerate. 2-Phospho-D-glycerate <=> 3-Phospho-D-glycerate (R01518, EC 5.4.2.12). Catalysed by 2,3-bisphosphoglycerate-independent phosphoglycerate mutase: gpmI (NHU_03760).
9) 2-Phospho-D-glycerate <=> Phosphoenolpyruvate. 2-Phospho-D-glycerate <=> Phosphoenolpyruvate + H2O (R00658, EC 4.2.1.11). Catalysed by enolase 1/2/3: eno (NHU_02734).
10) Phosphoenolpyruvate => Pyruvate. ATP + Pyruvate <=> ADP + Phosphoenolpyruvate (R00200, EC 2.7.1.40). Catalysed by pyruvate kinase: pykA (NHU_02798).

## Gluconeogenesis, oxaloacetate => fructose-6P (module M00003, complete in this genome)
1) Oxaloacetate => Phosphoenolpyruvate. ATP + Oxaloacetate <=> ADP + Phosphoenolpyruvate + CO2 (R00341, EC 4.1.1.49). Catalysed by phosphoenolpyruvate carboxykinase (ATP): NHU_03554.
2) Phosphoenolpyruvate <=> 2-Phospho-D-glycerate. Reaction R00658 (eno), as in step 9 of module M00001.
3) 2-Phospho-D-glycerate <=> 3-Phospho-D-glycerate. Reaction R01518 (gpmI), as in step 8 of module M00001.
4) 3-Phospho-D-glycerate <=> 3-Phospho-D-glyceroyl phosphate. Reaction R01512 (pgk), as in step 7 of module M00001.
5) 3-Phospho-D-glyceroyl phosphate <=> D-Glyceraldehyde 3-phosphate. Reaction R01061 (gap1), as in step 6 of module M00001.
6) D-Glyceraldehyde 3-phosphate <=> Glycerone phosphate. Reaction R01015 (tpiA), as in step 5 of module M00001.
7) Glycerone phosphate + D-Glyceraldehyde 3-phosphate <=> D-Fructose 1,6-bisphosphate. Reaction R01068 (NHU_01393), as in step 4 of module M00001.
8) D-Fructose 1,6-bisphosphate => D-Fructose 6-phosphate. D-Fructose 1,6-bisphosphate + H2O <=> D-Fructose 6-phosphate + Orthophosphate (R00762, EC 3.1.3.11). Catalysed by fructose-1,6-bisphosphatase I: NHU_01398; fructose-1,6-bisphosphatase II / sedoheptulose-1,7-bisphosphatase: glpX (NHU_00465).

## Pyruvate oxidation, pyruvate => acetyl-CoA (module M00307, complete in this genome)
1) Pyruvate + Thiamin diphosphate => 2-(alpha-Hydroxyethyl)thiamine diphosphate. Pyruvate + Thiamin diphosphate <=> 2-(alpha-Hydroxyethyl)thiamine diphosphate + CO2 (R00014, EC 1.2.4.1). Catalysed by pyruvate dehydrogenase E1 component subunit alpha: pdhA1 (NHU_02743); pyruvate dehydrogenase E1 component subunit beta: pdhB (NHU_02744).
2) 2-(alpha-Hydroxyethyl)thiamine diphosphate + Enzyme N6-(lipoyl)lysine <=> [Dihydrolipoyllysine-residue acetyltransferase] S-acetyldihydrolipoyllysine + Thiamin diphosphate (R03270, EC 1.2.4.1). Catalysed by pyruvate dehydrogenase E1 component subunit alpha: pdhA1; pyruvate dehydrogenase E1 component subunit beta: pdhB.
3) [Dihydrolipoyllysine-residue acetyltransferase] S-acetyldihydrolipoyllysine <=> Acetyl-CoA + Enzyme N6-(dihydrolipoyl)lysine. Acetyl-CoA + Enzyme N6-(dihydrolipoyl)lysine <=> CoA + [Dihydrolipoyllysine-residue acetyltransferase] S-acetyldihydrolipoyllysine (R02569, EC 2.3.1.12). Catalysed by pyruvate dehydrogenase E2 component (dihydrolipoyllysine-residue acetyltransferase): NHU_02745, NHU_04396.
  Alternative to steps 1-3: Pyruvate => Acetyl-CoA. Pyruvate + CoA + NAD+ <=> Acetyl-CoA + CO2 + NADH + H+ (R00209, EC 1.2.1.104). Catalysed by pyruvate dehydrogenase E1 component subunit alpha: pdhA1; pyruvate dehydrogenase E1 component subunit beta: pdhB; dihydrolipoyl dehydrogenase: NHU_02181, lpd2 (NHU_03240); pyruvate dehydrogenase E2 component (dihydrolipoyllysine-residue acetyltransferase): NHU_02745, NHU_04396.
4) Enzyme N6-(dihydrolipoyl)lysine <=> Enzyme N6-(lipoyl)lysine. Enzyme N6-(dihydrolipoyl)lysine + NAD+ <=> Enzyme N6-(lipoyl)lysine + NADH + H+ (R07618, EC 1.8.1.4). Catalysed by dihydrolipoyl dehydrogenase: NHU_02181, lpd2.

## Further reactions
  alpha-D-Glucose <=> beta-D-Glucose (R01602, EC 5.1.3.3). Catalysed by aldose 1-epimerase: NHU_01486.
  beta-D-Glucose => beta-D-Glucose 6-phosphate. ATP + beta-D-Glucose <=> ADP + beta-D-Glucose 6-phosphate (R01600, EC 2.7.1.2). Catalysed by glucokinase: NHU_01890.
  alpha-D-Glucose 6-phosphate <=> beta-D-Glucose 6-phosphate (R02739, EC 5.3.1.9). Catalysed by glucose-6-phosphate isomerase: pgi.
  alpha-D-Glucose 6-phosphate <=> beta-D-Fructose 6-phosphate (R02740, EC 5.3.1.9). Catalysed by glucose-6-phosphate isomerase: pgi.
  Pyruvate <=> Phosphoenolpyruvate. ATP + Pyruvate + Orthophosphate <=> AMP + Phosphoenolpyruvate + Diphosphate (R00206, EC 2.7.9.1). Catalysed by pyruvate, orthophosphate dikinase: ppdK (NHU_00979).
  Acetate => Acetyl-CoA. ATP + Acetate + CoA <=> AMP + Diphosphate + Acetyl-CoA (R00235, EC 6.2.1.1). Catalysed by acetyl-CoA synthetase: acsA3 (NHU_00193), acsA1 (NHU_03009), NHU_04470.
  Acetaldehyde <=> Acetate. Acetaldehyde + NAD+ + H2O <=> Acetate + NADH + H+ (R00710, EC 1.2.1.3). Catalysed by aldehyde dehydrogenase (NAD+): NHU_00616, NHU_01525, NHU_03367, NHU_03378.
  Acetaldehyde <=> Acetate. Acetaldehyde + NADP+ + H2O <=> Acetate + NADPH + H+ (R00711, EC 1.2.1.-). Catalysed by aldehyde dehydrogenase: NHU_03134.
  (S)-Lactate <=> Pyruvate. (S)-Lactate + NAD+ <=> Pyruvate + NADH + H+ (R00703, EC 1.1.1.27). Catalysed by L-lactate dehydrogenase: ldh (NHU_01200), NHU_01366.
  Ethanol <=> Acetaldehyde. Ethanol + NAD+ <=> Acetaldehyde + NADH + H+ (R00754, EC 1.1.1.1). Catalysed by S-(hydroxymethyl)glutathione dehydrogenase / alcohol dehydrogenase: adhCc (NHU_03562); alcohol dehydrogenase, propanol-preferring: NHU_02512, adh (NHU_03135).
  D-Glucose 1-phosphate <=> alpha-D-Glucose 6-phosphate (R00959, EC 5.4.2.2). Catalysed by phosphoglucomutase: pgm (NHU_03227).

## Modules complete in this genome
  Glycolysis, core module involving three-carbon compounds (M00002)
  Gluconeogenesis, oxaloacetate => fructose-6P (M00003)
  Glycolysis (Embden-Meyerhof pathway), glucose => pyruvate (M00001)
  Pyruvate oxidation, pyruvate => acetyl-CoA (M00307)
